Pathway: Oxidative phosphorylation - Theropithecus gelada (gelada)
KEGG pathway tge00190
Organism: Theropithecus gelada (gelada) (Eukaryotes > Animals > Mammals > Primates)
Projected from a reference pathway through KEGG orthologs, so not all of it need apply to this organism.
Class: Metabolism > Energy metabolism

## Reactions
* Succinate + Quinone => Fumarate + Hydroquinone. Quinone + Succinate <=> Hydroquinone + Fumarate (R02164, EC 1.3.5.1). Catalysed by succinate dehydrogenase (ubiquinone) flavoprotein subunit: SDHA (112626574); succinate dehydrogenase (ubiquinone) iron-sulfur subunit: SDHB (112606353); succinate dehydrogenase (ubiquinone) cytochrome b560 subunit: 112611550, SDHC (112612934), 112620834; succinate dehydrogenase (ubiquinone) membrane anchor subunit: SDHD (112605581).
* Ubiquinone + NADH + H+ => Ubiquinol + NAD+. Ubiquinone + NADH + H+ + 4 H+ <=> Ubiquinol + NAD+ + 4 H+ (R11945, EC 7.1.1.2). Catalysed by NADH-ubiquinone oxidoreductase chain 1: ND1 (14216794); NADH-ubiquinone oxidoreductase chain 2: ND2 (14216782); NADH-ubiquinone oxidoreductase chain 3: ND3 (14216788); NADH-ubiquinone oxidoreductase chain 4: ND4 (14216790); NADH-ubiquinone oxidoreductase chain 4L: ND4L (14216789); NADH-ubiquinone oxidoreductase chain 5: ND5 (14216791); NADH-ubiquinone oxidoreductase chain 6: ND6 (14216792); NADH dehydrogenase (ubiquinone) Fe-S protein 1: NDUFS1 (112636699); NADH dehydrogenase (ubiquinone) Fe-S protein 2: NDUFS2 (112629318); NADH dehydrogenase (ubiquinone) Fe-S protein 3: NDUFS3 (112606721); NADH dehydrogenase (ubiquinone) Fe-S protein 7: NDUFS7 (112613538); NADH dehydrogenase (ubiquinone) Fe-S protein 8: NDUFS8 (112606704); NADH dehydrogenase (ubiquinone) flavoprotein 1: NDUFV1 (112606112); NADH dehydrogenase (ubiquinone) flavoprotein 2: NDUFV2 (112611264).
* Ubiquinone + Succinate <=> Ubiquinol + Fumarate (R13223, EC 1.3.5.1). Catalysed by succinate dehydrogenase (ubiquinone) flavoprotein subunit: SDHA; succinate dehydrogenase (ubiquinone) iron-sulfur subunit: SDHB.

## Other genes on the map
* UQCRFS1 (112612521): cytochrome b-c1 complex subunit Rieske, mitochondrial [K00411; EC 7.1.1.8]
* CYTB (14216793): cytochrome b [K00412]
* CYC1 (112630716): ubiquinol-cytochrome c reductase cytochrome c1 subunit [K00413]
* UQCRC1 (112617422): ubiquinol-cytochrome c reductase core subunit 1 [K00414]
* UQCRC2 (112614032): ubiquinol-cytochrome c reductase core subunit 2 [K00415]
* 112625326: ubiquinol-cytochrome c reductase subunit 6 [K00416]
* UQCRH (112627976): ubiquinol-cytochrome c reductase subunit 6 [K00416]
* UQCRB (112629957): ubiquinol-cytochrome c reductase subunit 7 [K00417]
* 112622263: ubiquinol-cytochrome c reductase subunit 8 [K00418]
* UQCRQ (112626949): ubiquinol-cytochrome c reductase subunit 8 [K00418]
* UQCR10 (112633559): ubiquinol-cytochrome c reductase subunit 9 [K00419]
* UQCR11 (112612362): ubiquinol-cytochrome c reductase subunit 10 [K00420]
* 112611124: inorganic pyrophosphatase 2, mitochondrial-like [K01507; EC 3.6.1.1]
* PPA2 (112624971): inorganic pyrophosphatase 2, mitochondrial isoform X1 [K01507; EC 3.6.1.1]
* PPA1 (112631256): inorganic pyrophosphatase isoform X1 [K01507; EC 3.6.1.1]
* ATP4A (112613167): potassium-transporting ATPase alpha chain 1 [K01542; EC 7.2.2.19]
* ATP4B (112610870): potassium-transporting ATPase subunit beta [K01543; EC 7.2.2.19]
* ATP12A (112610847): potassium-transporting ATPase alpha chain 2 [K01544; EC 7.2.2.19]
* ATP8 (14216785): ATP synthase F0 subunit 8 [K02125]
* ATP6 (14216786): ATP synthase F0 subunit 6 [K02126]
* ATP5PB (112612747): ATP synthase F(0) complex subunit B1, mitochondrial [K02127]
* ATP5MC1 (112609943): ATP synthase F(0) complex subunit C1, mitochondrial isoform X1 [K02128]
* 112613437: F-type H+-transporting ATPase subunit c [K02128]
* 112616365: F-type H+-transporting ATPase subunit c [K02128]
* ATP5MC2 (112634425): ATP synthase F(0) complex subunit C2, mitochondrial isoform X1 [K02128]
* ATP5MC3 (112636339): ATP synthase F(0) complex subunit C3, mitochondrial isoform X1 [K02128]
* 112612967: ATP synthase subunit f, mitochondrial-like isoform X1 [K02130]
* 112626349: ATP synthase subunit f, mitochondrial-like isoform X1 [K02130]
* ATP5PF (112620372): ATP synthase-coupling factor 6, mitochondrial isoform X1 [K02131]
* ATP5F1A (112611294): ATP synthase subunit alpha, mitochondrial isoform X1 [K02132]
* 112621045: F-type H+-transporting ATPase subunit alpha [K02132]
* ATP5F1B (112634151): ATP synthase subunit beta, mitochondrial [K02133; EC 7.1.2.2]
* ATP5F1D (112613466): ATP synthase subunit delta, mitochondrial [K02134]
* ATP5F1E (112632659): ATP synthase subunit epsilon, mitochondrial [K02135]
* ATP5F1C (112631216): ATP synthase subunit gamma, mitochondrial isoform X1 [K02136]
* ATP5PO (112620573): ATP synthase subunit O, mitochondrial isoform X1 [K02137]
* ATP5PD (112609716): ATP synthase subunit d, mitochondrial isoform X1 [K02138]
* 112618317: F-type H+-transporting ATPase subunit d [K02138]
* ATP5MG (112605825): F-type H+-transporting ATPase subunit g [K02140]
* ATP6V1H (112629699): V-type H+-transporting ATPase subunit H [K02144]
* ATP6V1A (112618420): V-type proton ATPase catalytic subunit A isoform X1 [K02145; EC 7.1.2.2]
* ATP6V0D1 (112613785): V-type H+-transporting ATPase subunit d [K02146]
* ATP6V0D2 (112630389): V-type H+-transporting ATPase subunit d [K02146]
* ATP6V1B1 (112604453): V-type H+-transporting ATPase subunit B [K02147]
* ATP6V1B2 (112629716): V-type H+-transporting ATPase subunit B [K02147]
* ATP6V1C2 (112605028): V-type H+-transporting ATPase subunit C [K02148]
* ATP6V1C1 (112629936): V-type H+-transporting ATPase subunit C [K02148]
* ATP6V1D (112629022): V-type H+-transporting ATPase subunit D [K02149]
* ATP6V1E2 (112604877): V-type H+-transporting ATPase subunit E [K02150]
* ATP6V1E1 (112633013): V-type H+-transporting ATPase subunit E [K02150]
* ATP6V1F (112620639): V-type H+-transporting ATPase subunit F [K02151]
* ATP6V1G1 (112607832): V-type H+-transporting ATPase subunit G [K02152]
* ATP6V1G2 (112623652): V-type H+-transporting ATPase subunit G [K02152]
* ATP6V1G3 (112635294): V-type H+-transporting ATPase subunit G [K02152]
* ATP6V0E1 (112625813): V-type H+-transporting ATPase subunit e [K02153]
* TCIRG1 (112607275): V-type H+-transporting ATPase subunit a [K02154]
* ATP6V0A1 (112610294): V-type H+-transporting ATPase subunit a [K02154]
* ATP6V0A4 (112620848): V-type H+-transporting ATPase subunit a [K02154]
* ATP6V0A2 (112635528): V-type H+-transporting ATPase subunit a [K02154]
* ATP6V0C (112613952): V-type H+-transporting ATPase 16kDa proteolipid subunit [K02155]
* 112623613: V-type H+-transporting ATPase 16kDa proteolipid subunit [K02155]
* COX1 (14216783): cytochrome c oxidase subunit I [K02256; EC 7.1.1.9]
* COX10 (112609845): protoheme IX farnesyltransferase, mitochondrial [K02257; EC 2.5.1.141]
* COX11 (112609102): cytochrome c oxidase assembly protein subunit 11 [K02258]
* COX15 (112631238): cytochrome c oxidase assembly protein COX15 homolog isoform X1 [K02259; EC 1.17.99.9]
* COX17 (112619224): cytochrome c oxidase assembly protein subunit 17 [K02260]
* COX2 (14216784): cytochrome c oxidase subunit II [K02261]
* COX3 (14216787): cytochrome c oxidase subunit III [K02262]
* 112606424: cytochrome c oxidase subunit 4 [K02263]
* COX4I1 (112613728): cytochrome c oxidase subunit 4 [K02263]
* COX4I2 (112617677): cytochrome c oxidase subunit 4 [K02263]
* 112635964: cytochrome c oxidase subunit 4 [K02263]
* COX5A (112627705): cytochrome c oxidase subunit 5a [K02264]
* 112628394: cytochrome c oxidase subunit 5a [K02264]
* COX5B (112604612): cytochrome c oxidase subunit 5b [K02265]
* COX6A2 (112614382): cytochrome c oxidase subunit 6a [K02266]
* 112628289: cytochrome c oxidase subunit 6a [K02266]
* COX6A1 (112635525): cytochrome c oxidase subunit 6a [K02266]
* COX6B1 (112612681): cytochrome c oxidase subunit 6b [K02267]
* COX6B2 (112613445): cytochrome c oxidase subunit 6b [K02267]
* 112624362: cytochrome c oxidase subunit 6c [K02268]
* COX6C (112629896): cytochrome c oxidase subunit 6c [K02268]
* COX7A1 (112613292): cytochrome c oxidase subunit 7a [K02270]
* COX7A2 (112622815): cytochrome c oxidase subunit 7a [K02270]
* COX7A2L (112636926): cytochrome c oxidase subunit 7a [K02270]
* 112614586: cytochrome c oxidase subunit 7b [K02271]
* COX7B (112615961): cytochrome c oxidase subunit 7b [K02271]
* COX7B2 (112625015): cytochrome c oxidase subunit 7b [K02271]
* 112608233: cytochrome c oxidase subunit 7c [K02272]
* 112615791: cytochrome c oxidase subunit 7c [K02272]
* 112623895: cytochrome c oxidase subunit 7c [K02272]
* COX7C (112626418): cytochrome c oxidase subunit 7c [K02272]
* 112626740: cytochrome c oxidase subunit 7c [K02272]
* 112627665: cytochrome c oxidase subunit 7c [K02272]
* 112630428: cytochrome c oxidase subunit 7c [K02272]
* 112635225: cytochrome c oxidase subunit 7c [K02272]
* COX8A (112606821): cytochrome c oxidase subunit 8 [K02273]
* COX8C (112628680): cytochrome c oxidase subunit 8 [K02273]
* ATP6V0B (112612700): V-type H+-transporting ATPase 21kDa proteolipid subunit [K03661]
* ATP6AP1 (112615082): V-type H+-transporting ATPase S1 subunit [K03662]
* NDUFS4 (112626570): NADH dehydrogenase [ubiquinone] iron-sulfur protein 4, mitochondrial isoform X1 [K03937]
* 112609240: NADH dehydrogenase (ubiquinone) Fe-S protein 5 [K03938]
* 112622743: NADH dehydrogenase (ubiquinone) Fe-S protein 5 [K03938]
* NDUFS5 (112629288): NADH dehydrogenase [ubiquinone] iron-sulfur protein 5 [K03938]
* NDUFS6 (112626761): NADH dehydrogenase [ubiquinone] iron-sulfur protein 6, mitochondrial [K03939]
* NDUFV3 (112621241): NADH dehydrogenase [ubiquinone] flavoprotein 3, mitochondrial isoform X1 [K03944]
* NDUFA1 (112615542): NADH dehydrogenase [ubiquinone] 1 alpha subcomplex subunit 1 [K03945]
* NDUFA2 (112625847): NADH dehydrogenase [ubiquinone] 1 alpha subcomplex subunit 2 [K03946]
* NDUFA3 (112613085): NADH dehydrogenase [ubiquinone] 1 alpha subcomplex subunit 3 [K03947]
* COXFA4 (112621481): cytochrome c oxidase subunit NDUFA4 [K03948]
* COXFA4L2 (112634798): NADH dehydrogenase [ubiquinone] 1 alpha subcomplex subunit 4-like 2 isoform X1 [K03948]
* 112636696: NADH dehydrogenase (ubiquinone) 1 alpha subcomplex subunit 4 [K03948]
* 112608567: NADH dehydrogenase (ubiquinone) 1 alpha subcomplex subunit 5 [K03949]
* NDUFA5 (112621399): NADH dehydrogenase [ubiquinone] 1 alpha subcomplex subunit 5 isoform X1 [K03949]
* 112628330: NADH dehydrogenase (ubiquinone) 1 alpha subcomplex subunit 5 [K03949]
* 112630223: NADH dehydrogenase (ubiquinone) 1 alpha subcomplex subunit 5 [K03949]
* NDUFA6 (112632627): NADH dehydrogenase [ubiquinone] 1 alpha subcomplex subunit 6 [K03950]
* NDUFA7 (112612771): NADH dehydrogenase [ubiquinone] 1 alpha subcomplex subunit 7 [K03951]
* NDUFA8 (112608181): NADH dehydrogenase [ubiquinone] 1 alpha subcomplex subunit 8 isoform X1 [K03952]
* NDUFA9 (112634249): NADH dehydrogenase [ubiquinone] 1 alpha subcomplex subunit 9, mitochondrial [K03953]
* NDUFA10 (112636085): NADH dehydrogenase [ubiquinone] 1 alpha subcomplex subunit 10, mitochondrial isoform X1 [K03954]
* 112608689: NADH dehydrogenase (ubiquinone) 1 alpha/beta subcomplex 1, acyl-carrier protein [K03955]
* NDUFAB1 (112613904): acyl carrier protein, mitochondrial [K03955]
* NDUFA11 (112612386): NADH dehydrogenase [ubiquinone] 1 alpha subcomplex subunit 11 [K03956]
* NDUFB1 (112628956): LOW QUALITY PROTEIN: NADH dehydrogenase [ubiquinone] 1 beta subcomplex subunit 1 [K03957]
* NDUFB2 (112620355): NADH dehydrogenase [ubiquinone] 1 beta subcomplex subunit 2, mitochondrial isoform X1 [K03958]
* 112628743: NADH dehydrogenase (ubiquinone) 1 beta subcomplex subunit 3 [K03959]
* NDUFB3 (112636373): NADH dehydrogenase [ubiquinone] 1 beta subcomplex subunit 3 [K03959]
* NDUFB4 (112619637): NADH dehydrogenase [ubiquinone] 1 beta subcomplex subunit 4 [K03960]
* NDUFB5 (112617157): NADH dehydrogenase [ubiquinone] 1 beta subcomplex subunit 5, mitochondrial isoform X1 [K03961]
* NDUFB6 (112607798): NADH dehydrogenase [ubiquinone] 1 beta subcomplex subunit 6 isoform X1 [K03962]
* 112619172: NADH dehydrogenase (ubiquinone) 1 beta subcomplex subunit 6 [K03962]
* NDUFB7 (112612516): NADH dehydrogenase [ubiquinone] 1 beta subcomplex subunit 7 [K03963]
* NDUFB8 (112630968): NADH dehydrogenase [ubiquinone] 1 beta subcomplex subunit 8, mitochondrial isoform X1 [K03964]
* NDUFB9 (112630558): NADH dehydrogenase [ubiquinone] 1 beta subcomplex subunit 9 isoform X1 [K03965]
* NDUFB10 (112614171): NADH dehydrogenase [ubiquinone] 1 beta subcomplex subunit 10 [K03966]
* 112605395: NADH dehydrogenase (ubiquinone) 1 subunit C1 [K03967]
* NDUFC1 (112624472): NADH dehydrogenase [ubiquinone] 1 subunit C1, mitochondrial [K03967]
* NDUFC2 (112606135): NADH dehydrogenase [ubiquinone] 1 subunit C2 isoform X1 [K03968]
* 112605628: cytochrome c [K08738]
* 112608628: cytochrome c [K08738]
* 112611588: cytochrome c [K08738]
* 112614550: cytochrome c [K08738]
* 112618713: cytochrome c [K08738]
* 112620387: cytochrome c [K08738]
* CYCS (112621297): cytochrome c [K08738]
* 112622774: cytochrome c [K08738]
* 112623008: cytochrome c [K08738]
* 112625466: cytochrome c [K08738]
* 112626808: cytochrome c [K08738]
* 112634215: cytochrome c [K08738]
* NDUFB11 (112615814): NADH dehydrogenase [ubiquinone] 1 beta subcomplex subunit 11, mitochondrial isoform X1 [K11351]
* NDUFA12 (112634410): NADH dehydrogenase [ubiquinone] 1 alpha subcomplex subunit 12 isoform X1 [K11352]
* NDUFA13 (112612378): NADH dehydrogenase [ubiquinone] 1 alpha subcomplex subunit 13 isoform X1 [K11353]
* LHPP (112631219): phospholysine phosphohistidine inorganic pyrophosphate phosphatase isoform X1 [K11725; EC 3.6.1.1, 3.1.3.-]

## Modules complete in this genome
* NADH:ubiquinone oxidoreductase, mitochondria (M00142)
* NADH dehydrogenase (ubiquinone) Fe-S protein/flavoprotein complex, mitochondria (M00143)
* NADH dehydrogenase (ubiquinone) 1 alpha subcomplex (M00146)
* NADH dehydrogenase (ubiquinone) 1 beta subcomplex (M00147)
* Succinate dehydrogenase (ubiquinone) (M00148)
* Cytochrome bc1 complex respiratory unit (M00151)
* Cytochrome bc1 complex (M00152)
* Cytochrome c oxidase (M00154)
* V-type ATPase, eukaryotes (M00160)
